# Nitrogen metabolism - Cytobacillus kochii
KEGG pathway bko00910
Organism: Cytobacillus kochii (Prokaryotes > Bacteria > Bacilli > Cytobacillus)
Derived from the reference map by orthology, which does not show that the pathway is active here.
Class: Metabolism > Energy metabolism

The biological process of the nitrogen cycle is a complex interplay among different microorganisms catalyzing different reactions, where nitrogen is found in various oxidation states ranging from +5 in nitrate to -3 in ammonia. The core nitrogen cycle involves four reduction pathways and two oxidation pathways. Nitrogen fixation is the process of reducing atmospheric molecular nitrogen to ammonia, a biologically useful reduced form incorporated into amino acids and other vital compounds. The ability of fixing atmospheric nitrogen by the nitrogenase enzyme complex is present in restricted prokaryotes (diazotrophs). The other reduction pathways are assimilatory nitrate reduction and dissimilatory nitrate reduction both for conversion to ammonia, and denitrification. Denitrification is a respiration in which nitrate or nitrite is reduced as a terminal electron acceptor under low oxygen or anoxic conditions, producing gaseous nitrogen compounds (N2, NO and N2O) to the atmosphere. The two oxidation pathways are nitrification and anaerobic ammonium oxidation (anammox). Nitrification is the oxidation of ammonia (NH3) with oxygen into nitrite followed by the oxidation of nitrite into nitrate. The first step is performed by ammonia-oxidizing microorganisms (e.g., Nitrosomonas and Nitrosococcus) and the second step by nitrite-oxidizing microorganisms (e.g., Nitrobacter). Anammox is a biochemical process of oxidizing ammonium (NH4+) into dinitrogen gas (N2) using nitrite as an electron acceptor. It occurs in the anammoxosome, a membrane bound compartment inside the cytoplasm, of anammox bacteria (e.g., Planctomycetes).

## Reactions
* Nitrite => Ammonia. Ammonia + 2 H2O + 6 Oxidized ferredoxin <=> Nitrite + 6 Reduced ferredoxin + 6 H+ (R00790, EC 1.7.7.1). Catalysed by ferredoxin-nitrite reductase: CKF48_21930.
* Ammonia => L-Glutamine. ATP + L-Glutamate + Ammonia <=> ADP + Orthophosphate + L-Glutamine (R00253, EC 6.3.1.2). Catalysed by glutamine synthetase: glnA (CKF48_00140).
* L-Glutamate <=> Ammonia. L-Glutamate + NAD+ + H2O <=> 2-Oxoglutarate + Ammonia + NADH + H+ (R00243, EC 1.4.1.2). Catalysed by glutamate dehydrogenase: CKF48_18780.
* L-Glutamate <=> Ammonia. L-Glutamate + NADP+ + H2O <=> 2-Oxoglutarate + Ammonia + NADPH + H+ (R00248, EC 1.4.1.13). Catalysed by glutamate synthase (NADPH) large chain: CKF48_03220.
* L-Glutamine => L-Glutamate. 2 L-Glutamate + NADP+ <=> L-Glutamine + 2-Oxoglutarate + NADPH + H+ (R00114, EC 1.4.1.13). Catalysed by glutamate synthase (NADPH) large chain: CKF48_03220.
* CO2 => HCO3-. HCO3- + H+ <=> CO2 + H2O (R10092, EC 4.2.1.1). Catalysed by carbonic anhydrase: CKF48_15595; carbonic anhydrase: CKF48_05775, CKF48_15690.
* 2-Nitropropane => Nitrite. Ethylnitronate + Oxygen + Reduced FMN <=> Acetaldehyde + Nitrite + FMN + H2O (R00025, EC 1.13.12.16). Catalysed by nitronate monooxygenase: CKF48_07005, CKF48_22060.
